# Protein biosynthesis > translation initiation > Pre-Initiation Complex (PIC) module > eIF3 mRNA-to-PIC binding complex > component eIF3d

Organism: Malus domestica
Source: MapMan bin assignment (PLAZA 5.0)

Genes assigned to this bin (1):
- MD05G1338100

Identifier: 17.4.1.3.4
Parent bin: Protein biosynthesis > translation initiation > Pre-Initiation Complex (PIC) module > eIF3 mRNA-to-PIC binding complex
